Organism: Pseudorhodobacter antarcticus. Proteins placed by automatic annotation (unreviewed entries).

Sub-pathway: dinitrogen from nitrate
Step 2 of 4: nitrite reductase (NO-forming) (EC 1.7.2.1). Genes: SAMN05216227_101665 (A0A1H8HCY6)
  nitric oxide + Fe(III)-[cytochrome c] + H2O = Fe(II)-[cytochrome c] + nitrite + 2 H(+) [RHEA:15233]

Pathway: nitrate reduction (denitrification) (nitrogen metabolism) in Pseudorhodobacter antarcticus.
